Ligand: CCN2
Organism: Macaca mulatta

Receptors in cell-cell communication lists:
EGFR (Epidermal growth factor receptor): listed by ConnectomeDB2025; inferred from the human pair; PMID 23929714
FGFR1: listed by ConnectomeDB2025; inferred from the human pair; PMID 21914781
FGFR2: listed by ConnectomeDB2025; inferred from the human pair; PMID 23142580
FGFR3: listed by ConnectomeDB2025; inferred from the human pair; PMID 23142580
IGF2R: listed by ConnectomeDB2025; inferred from the human pair; PMID 22511630
ITGA5: listed by ConnectomeDB2025; inferred from the human pair; PMID 18167060
ITGAM: listed by ConnectomeDB2025; inferred from the human pair; PMID 12036876, 12736251
ITGB1: listed by ConnectomeDB2025; inferred from the human pair; PMID 21771732
ITGB2: listed by ConnectomeDB2025; inferred from the human pair; PMID 12036876, 12736251
LRP1: listed by ConnectomeDB2025; inferred from the human pair; PMID 14585398
LRP6: listed by ConnectomeDB2025; inferred from the human pair; PMID 15105373
NTRK1: listed by ConnectomeDB2025; inferred from the human pair; PMID 15601748
TGFBR1: listed by ConnectomeDB2025; inferred from the human pair; PMID 39095854